L-threonine degradation via oxydo-reductase pathway in Ruegeria marisrubri

Class: Amino-acid degradation. Proteins placed by automatic annotation (unreviewed entries).

Sub-pathway: glycine from L-threonine
Step 1 of 2: L-threonine 3-dehydrogenase (EC 1.1.1.103). Genes: tdh (AVO45_18345, A0A0X3U7I9)
  L-threonine + NAD(+) = (2S)-2-amino-3-oxobutanoate + NADH + H(+) [RHEA:13161]
Step 2 of 2: glycine C-acetyltransferase (EC 2.3.1.29). Genes: kbl (AVO45_18355, A0A0X3U8F9)
  glycine + acetyl-CoA = (2S)-2-amino-3-oxobutanoate + CoA [RHEA:20736]
